Signaling by FGFR4

Organism: Canis familiaris
Source: Reactome R-CFA-5654743; GO: fibroblast growth factor receptor signaling pathway (GO:0008543)

Inferred computationally, by protein orthology, from the curated human pathway; names of forms and residue numbers follow that pathway's proteins.

Part of: Signaling by FGFR
Sub-pathways:
- FGFR4 ligand binding and activation
- Downstream signaling of activated FGFR4
- Negative regulation of FGFR4 signaling

PMID: 15567848, 7917292, 20602996, 15863038, 15863030, 19247306, 12080084, 16597617

Members (sub-pathways included) (41): A0A8I3NHF3, A0A8I3NUE4, A0A8I3PFZ3, BRAF, CBL, FGF1, FGF16, FGF17, FGF18, FGF19, FGF20, FGF23, FGF4, FGF6, FGF8, FGF9, FGFR4, FRS2, FRS3, GAB1, GRB2, HRAS, KLB, KRAS, MAPK1, MAPK3, MKNK1, NRAS, PIK3CA, PIK3R1, PLCG1, PPP2CA, PPP2CB, PPP2R1A, PTPN11, RPS27A, SHC1, SOS1, SPRY2, SRC, UBA52